L-serine biosynthesis in Chelonoidis abingdonii

Class: Amino-acid biosynthesis. Proteins placed by automatic annotation (unreviewed entries).

Sub-pathway: L-serine from 3-phospho-D-glycerate
Step 2 of 3: phosphoserine transaminase (EC 2.6.1.52). Genes: PSAT1 (A0A8C0GSK5)
  O-phospho-L-serine + 2-oxoglutarate = 3-phosphooxypyruvate + L-glutamate [RHEA:14329]
Step 3 of 3: phosphoserine phosphatase (EC 3.1.3.3). Genes: PSPH (A0A8C0IS66)
  O-phospho-D-serine + H2O = D-serine + phosphate [RHEA:24873]
  O-phospho-L-serine + H2O = L-serine + phosphate [RHEA:21208]
